One subsystem of 10090 (GEMsforTrophicLevels), a genome-scale metabolic model of Mus musculus: 13 reactions and 10 genes.

- 4(R),8-dimethyl-nonanoyl-CoA + FAD -> 4(R),8-dimethyl-trans-2-nonenoyl-CoA + FADH2 in the mitochondria. Medium-Chain Acyl Coenzyme A Dehydrogenase (EC 1.3.8.7, 1.3.8.8), encoded by Acadl or Acadm. PMID 10407780, 9819701, 9469587.
- 4(R),8-dimethyl-trans-2-nonenoyl-CoA + H2O -> 3(S)-hydroxy-4(R),8-dimethyl-nonanoyl-CoA in the mitochondria. HMR_3523 (EC 4.2.1.17), encoded by Ehhadh and Echs1 and Hadha. PMID 10407780, 9819701, 9469587.
- 3(S)-hydroxy-4(R),8-dimethyl-nonanoyl-CoA + NAD+ -> 3-oxo-4(R),8-dimethyl-nonanoyl-CoA + H+ + NADH in the mitochondria. HMR_3524 (EC 1.1.1.35, 1.1.1.211), encoded by Hsd17b10 and Hadha and Hadh. PMID 10407780, 9819701, 9469587.
- 3-oxo-4(R),8-dimethyl-nonanoyl-CoA + CoA -> 2(R),6-dimethyl-heptanoyl-CoA + acetyl-CoA in the mitochondria. HMR_3525 (EC 2.3.1.16, 1.1.1.211), encoded by Hadha and Acaa2 and Hadhb. PMID 10407780, 9819701, 9469587.
- 2(R),6-dimethyl-heptanoyl-CoA -> 2(S),6-dimethyl-heptanoyl-CoA in the mitochondria. HMR_3526 (EC 5.1.99.4), encoded by Amacr. PMID 10407780, 9819701, 9469587.
- 2(S),6-dimethyl-heptanoyl-CoA + FAD -> 2,6-dimethyl-trans-2-heptenoyl-CoA + FADH2 in the mitochondria. HMR_3527 (EC 1.3.8.7, 1.3.8.8), encoded by Acadl or Acadm. PMID 10407780, 9819701, 9469587.
- 2,6-dimethyl-trans-2-heptenoyl-CoA + H2O -> 3(S)-hydroxy-2(S),6-dimethyl-heptanoyl-CoA in the mitochondria. HMR_3528 (EC 4.2.1.17), encoded by Ehhadh and Echs1 and Hadha. PMID 9469587, 10407780, 9819701.
- 3(S)-hydroxy-2(S),6-dimethyl-heptanoyl-CoA + NAD+ -> 3-oxo-(2S)-methylisocapryloyl-CoA + H+ + NADH in the mitochondria. HMR_3529 (EC 1.1.1.35, 1.1.1.211), encoded by Hsd17b10 and Hadha and Hadh. PMID 10407780, 9819701, 9469587.
- 3-oxo-(2S)-methylisocapryloyl-CoA + CoA -> 4-methyl-pentanoyl-CoA + propanoyl-CoA in the mitochondria. HMR_3530 (EC 2.3.1.16, 1.1.1.211), encoded by Hadha and Acaa2 and Hadhb. PMID 10407780, 9819701, 9469587.
- 4-methyl-pentanoyl-CoA + FAD -> 4-methyl-trans-2-pentenoyl-CoA + FADH2 in the mitochondria. HMR_3531 (EC 1.3.8.7, 1.3.8.8), encoded by Acadl or Acadm. PMID 9469587, 9819701, 10407780.
- 4-methyl-trans-2-pentenoyl-CoA + H2O -> 3(S)-hydroxy-4-methyl-pentanoyl-CoA in the mitochondria. HMR_3532 (EC 4.2.1.17), encoded by Ehhadh and Echs1 and Hadha. PMID 10407780, 9819701, 9469587.
- 3(S)-hydroxy-4-methyl-pentanoyl-CoA + NAD+ -> 3-oxo-4-methyl-pentanoyl-CoA + H+ + NADH in the mitochondria. HMR_3533 (EC 1.1.1.35, 1.1.1.211), encoded by Hsd17b10 and Hadha and Hadh. PMID 10407780, 9819701, 9469587.
- 3-oxo-4-methyl-pentanoyl-CoA + CoA -> acetyl-CoA + isobutyryl-CoA in the mitochondria. HMR_3534 (EC 2.3.1.16, 1.1.1.211), encoded by Hadha and Acaa2 and Hadhb. PMID 10407780, 9819701, 9469587.

Subsystem: Beta oxidation of branched-chain fatty acids (mitochondrial)